L-threonine biosynthesis in Methanothermus fervidus DSM 2088

Class: Amino-acid biosynthesis. Proteins placed by automatic annotation (unreviewed entries).

Sub-pathway: L-threonine from L-aspartate
Step 1 of 5: aspartate kinase (EC 2.7.2.4). Genes: Mfer_0677 (E3GYU4)
  L-aspartate + ATP = 4-phospho-L-aspartate + ADP [RHEA:23776]
Step 2 of 5: aspartate-semialdehyde dehydrogenase (EC 1.2.1.11). Genes: asd (Mfer_0674, E3GYU1)
  L-aspartate 4-semialdehyde + phosphate + NADP(+) = 4-phospho-L-aspartate + NADPH + H(+) [RHEA:24284]
Step 5 of 5: threonine synthase (EC 4.2.3.1). Genes: Mfer_1198 (E3GWR5)
  O-phospho-L-homoserine + H2O = L-threonine + phosphate [RHEA:10840]

Not placed at a step:
Other members. Genes: Mfer_0421 (E3GY40)
